# Other types of O-glycan biosynthesis - Nymphalis io (European peacock)
KEGG pathway niq00514
Organism: Nymphalis io (European peacock) (Eukaryotes > Animals > Insects > Lepidoptera)
Derived from the reference map by orthology, which does not show that the pathway is active here.
Only part of this genome's gene assignments is listed here.
Class: Metabolism > Glycan biosynthesis and metabolism

[Reactions]
  UDP-alpha-D-galactose + Procollagen 5-hydroxy-L-lysine <=> UDP + 5-(D-Galactosyloxy)-L-lysine-procollagen (R03380, EC 2.4.1.50). Catalysed by collagen beta-1,O-galactosyltransferase: Cap-d3 (126780701).
  UDP-N-acetyl-D-galactosamine + [Protein]-L-serine <=> UDP + Tn antigen (R05907, EC 2.4.1.41). Catalysed by polypeptide N-acetylgalactosaminyltransferase: 126771282, Pgant7 (126771516), Pgant5 (126771927), 126771928, Pgant9 (126773790), 126773946, Pgant35A (126780289), 126781669.
  UDP-D-galactose + Tn antigen <=> UDP + Thomsen-Friedenreich antigen (R05908, EC 2.4.1.122). Catalysed by glycoprotein-N-acetylgalactosamine 3-beta-galactosyltransferase: C1GalTA (126773843).
  Dolichyl phosphate D-mannose + [Protein]-L-serine <=> Dolichyl phosphate + G13027 (R07620, EC 2.4.1.109). Catalysed by dolichyl-phosphate-mannose-protein mannosyltransferase: twisted (126776095), rt (126781414).
  UDP-D-xylose + G13051 <=> UDP + G03532 (R09290, EC 2.4.2.42). Catalysed by UDP-D-xylose:beta-D-glucoside alpha-1,3-D-xylosyltransferase: shams (126775859).
  GDP-L-fucose + [Protein]-L-serine <=> GDP + G13052 (R09295, EC 2.4.1.221). Catalysed by peptide-O-fucosyltransferase: pofut2 (126779569), pofut1 (126780889).
  UDP-N-acetyl-D-glucosamine + G13052 <=> UDP + G13053 (R09296, EC 2.4.1.222). Catalysed by fringe: Fng (126770049).
  UDP-N-acetyl-D-glucosamine + [Protein]-L-serine <=> UDP + G12573 (R09304, EC 2.4.1.255). Catalysed by protein O-GlcNAc transferase: sxc (126772483), 126780477; EGF domain-specific O-GlcNAc transferase: Eogt (126780883).
  UDP-D-glucose + [Protein]-L-serine <=> UDP + G13051 (R09315, EC 2.4.1.376). Catalysed by EGF-domain serine glucosyl/xylosyltransferase: 126778771.
  UDP-D-glucose + G13052 <=> UDP + G10981 (R09316, EC 2.4.1.-). Catalysed by UDP-glucose:O-linked fucose beta-1,3-glucosyltransferase: 126770192.

[Other genes on the map]
  FucTB (126770571): peptide-O-fucosyltransferase [K09669; EC 2.4.1.221]
